Organism: Paracholeplasma brassicae O502, genome GCF_000967915.1 (Mycoplasmota); 20 of 26 orthologous groups of one pathway present.

- AlaS, Alanyl-tRNA synthetase (COG0013; EC 6.1.1.7): BN853_RS05250 (WP_030004917.1, 867 aa)
- AsnS, Aspartyl/asparaginyl-tRNA synthetase (COG0017; EC 6.1.1.22): BN853_RS08680 (WP_030005568.1, 461 aa)
- ArgS, Arginyl-tRNA synthetase (COG0018; EC 6.1.1.19): BN853_RS05620 (WP_030004987.1, 506 aa)
- AspS, Aspartyl-tRNA synthetase (COG0173; EC 6.1.1.12): BN853_RS04150 (WP_030004697.1, 575 aa)
- CysS, Cysteinyl-tRNA synthetase (COG0215; EC 6.1.1.16): BN853_RS01510 (WP_030004175.1, 437 aa)
- GatA, Asp-tRNAAsn/Glu-tRNAGln amidotransferase A subunit or related amidase (COG0154; EC 6.3.5.7): BN853_RS03555 (WP_030004577.1, 454 aa)
- GRS1, Glycyl-tRNA synthetase (COG0423; EC 6.1.1.14): BN853_RS03650 (WP_030004597.1, 456 aa)
- HisS, Histidyl-tRNA synthetase (COG0124; EC 6.1.1.21): BN853_RS04145 (WP_030004696.1, 421 aa)
- IleS, Isoleucyl-tRNA synthetase (COG0060; EC 6.1.1.5): BN853_RS03925 (WP_030004653.1, 899 aa)
- LeuS, Leucyl-tRNA synthetase (COG0495; EC 6.1.1.4): BN853_RS02260 (WP_030004322.1, 803 aa)
- LysU, Lysyl-tRNA synthetase (class II) (COG1190; EC 6.1.1.6): BN853_RS08390 (WP_030005509.1, 495 aa)
- MetG, Methionyl-tRNA synthetase (COG0143; EC 6.1.1.10): BN853_RS01435 (WP_030004160.1, 518 aa)
- PheS, Phenylalanyl-tRNA synthetase alpha subunit (COG0016; EC 6.1.1.20): BN853_RS02610 (WP_030004391.1, 335 aa)
- PheT, Phenylalanyl-tRNA synthetase beta subunit (COG0072; EC 6.1.1.20): BN853_RS02615 (WP_030004392.1, 781 aa)
- ProS, Prolyl-tRNA synthetase (COG0442; EC 6.1.1.15): BN853_RS02930 (WP_030004454.1, 475 aa)
- SerS, Seryl-tRNA synthetase (COG0172; EC 6.1.1.11): BN853_RS00035 (WP_030003902.1, 425 aa)
- TrpS, Tryptophanyl-tRNA synthetase (COG0180; EC 6.1.1.2): BN853_RS06920 (WP_030005231.1, 331 aa)
- TyrS, Tyrosyl-tRNA synthetase (COG0162; EC 6.1.1.1): BN853_RS06935 (WP_030005234.1, 411 aa)
- ThrS, Threonyl-tRNA synthetase (COG0441; EC 6.1.1.3): BN853_RS03300 (WP_030004527.1, 640 aa)
- ValS, Valyl-tRNA synthetase (COG0525; EC 6.1.1.9): BN853_RS04645 (WP_030004796.1, 853 aa)
Not found in this genome: GatB (COG0064), GatC (COG0721), GlyS (COG0751), GlyQ (COG0752), LysS (COG1384), SepRS (COG2024)

Pathway or system: Aminoacyl-tRNA synthetases.
